EMBL GEMs Paracoccus aminovorans HPD 2: NAD Metabolism
Organism: Paracoccus aminovorans HPD 2
5 reactions and 4 genes.
The model file names no subsystems; reactions are grouped by the subsystem or pathway that their identifiers have in BiGG, VMH, KEGG or MetaCyc, so a group may be only a fragment of its pathway.

reaction | equation | compartment | EC | gene rule | PMID
Nicotinate-mononucleotide adenylyltransferase | ATP + Deamino-NAD+ + L-Glutamine + H2O → AMP + L-Glutamate + H+ + NAD+ + Diphosphate | cytosol | 6.3.5.1 | WP_062563419.1 | -
Nicotinamide ribonucleotide phosphohydrolase | H2O + NMN → Phosphate + N Ribosylnicotinamide C11H15N2O5 | cytosol | 3.1.3.5 | WP_062561532.1 or WP_062561935.1 | -
Purine nucleoside phosphorylase | Phosphate + N Ribosylnicotinamide C11H15N2O5 ⇌ H+ + Nicotinamide + Alpha-D-Ribose 1-phosphate | cytosol | 2.4.2.1 | WP_062561899.1 | -
Nicotinate D-ribonucleotide synthase (ATP) | ATP + Nicotinate D-ribonucleoside → ADP + H+ + Nicotinate D-ribonucleotide | cytosol | 2.7.1.173 | WP_062561935.1 | -
5'-nucleotidase | H2O + Nicotinate D-ribonucleotide → Phosphate + Nicotinate D-ribonucleoside | cytosol | 3.1.3.5 | WP_062561532.1 | -